Histidine metabolism in Opitutus terrae PB90 1
Subsystem of EMBL GEMs Opitutus terrae PB90 1, a genome-scale metabolic model of Opitutus terrae PB90 1. It holds 10 reactions and 11 genes.
The model file names no subsystems; reactions are grouped by the subsystem or pathway that their identifiers have in BiGG, VMH, KEGG or MetaCyc, so a group may be only a fragment of its pathway.

- ATP + Alpha-D-Ribose 5-phosphate ⇌ AMP + H+ + 5-Phospho-alpha-D-ribose 1-diphosphate in the cytosol. Phosphoribosylpyrophosphate synthetase (EC 2.7.6.1), encoded by WP_012375156.1.
- ATP + 5-Phospho-alpha-D-ribose 1-diphosphate → Diphosphate + 1-(5-Phosphoribosyl)-ATP in the cytosol. ATP phosphoribosyltransferase (EC 2.4.2.17), encoded by WP_012375672.1.
- H2O + 1-(5-Phosphoribosyl)-ATP → H+ + Diphosphate + 1-(5-Phosphoribosyl)-AMP in the cytosol. Phosphoribosyl-ATP pyrophosphatase (EC 3.6.1.31), encoded by WP_012375396.1.
- H2O + 1-(5-Phosphoribosyl)-AMP → 1-(5-Phosphoribosyl)-5-[(5-phosphoribosylamino)methylideneamino]imidazole-4-carboxamide in the cytosol. Phosphoribosyl-AMP cyclohydrolase (EC 3.5.4.19), encoded by WP_012375396.1.
- 1-(5-Phosphoribosyl)-5-[(5-phosphoribosylamino)methylideneamino]imidazole-4-carboxamide ⇌ 5-[(5-phospho-1-deoxyribulos-1-ylamino)methylideneamino]-1-(5-phosphoribosyl)imidazole-4-carboxamide in the cytosol. 1-(5-phosphoribosyl)-5-[(5-phosphoribosylamino)methylideneamino)imidazole-4-carboxamide isomerase (EC 5.3.1.16), encoded by WP_012375561.1.
- L-Glutamine + 5-[(5-phospho-1-deoxyribulos-1-ylamino)methylideneamino]-1-(5-phosphoribosyl)imidazole-4-carboxamide → 5-Amino-1-(5-Phospho-D-ribosyl)imidazole-4-carboxamide + D-erythro-1-(Imidazol-4-yl)glycerol 3-phosphate + L-Glutamate + H+ in the cytosol. Imidazole-glycerol-3-phosphate synthase (EC 4.1.3.-), encoded by WP_012373016.1 or (WP_012373016.1 and WP_012375644.1).
- D-erythro-1-(Imidazol-4-yl)glycerol 3-phosphate → H2O + 3-(Imidazol-4-yl)-2-oxopropyl phosphate in the cytosol. Imidazoleglycerol-phosphate dehydratase (EC 4.2.1.19), encoded by WP_012373017.1.
- L-Glutamate + 3-(Imidazol-4-yl)-2-oxopropyl phosphate → 2-Oxoglutarate + L-Histidinol phosphate in the cytosol. Histidinol-phosphate transaminase (EC 2.6.1.9), encoded by WP_012373018.1.
- H2O + L-Histidinol phosphate → L-Histidinol + Phosphate in the cytosol. Histidinol-phosphatase (EC 3.1.3.15), encoded by WP_012373280.1 or WP_083767576.1.
- H2O + L-Histidinol + 2 NAD+ → 3 H+ + L-Histidine + 2 NADH in the cytosol. Histidinol dehydrogenase (EC 1.1.1.23), encoded by WP_012373019.1.